AGORA2 Acinetobacter baumannii AB31: Glycerophospholipid metabolism (part 2 of 2)
Organism: Acinetobacter baumannii AB31
181 reactions and 25 genes.

98. isotetradecanoyl-Phosphatidylglycerophosphate phosphohydrolase, EC 3.1.3.27
   Water + Phosphatidylglycerophosphate (12-methyltridecanoyl, iso-C14) -> Phosphatidylglycerol (12-methyltridecanoyl, iso-C14) + hydrogenphosphate  (cytosol)
   Genes: Acinetobacter_baumannii_AB31__.RAST.CDS.3477

99. isotetradecanoyl-CDPdiacylglycerol-serine O-phosphatidyltransferase, EC 2.7.8.8
   CDP-1,2-diisotetradecanoylglycerol (12-methyl-tridecanoyl, iso-C14) + L-serine -> CMP + proton + Phosphatidylserine (12-methyl-tridecanoyl, iso-C14)  (cytosol)
   Genes: Acinetobacter_baumannii_AB31__.RAST.CDS.3111

100. isotetradecanoyl-phosphatidylserine decarboxylase, EC 4.1.1.65
   proton + Phosphatidylserine (12-methyl-tridecanoyl, iso-C14) -> Carbon dioxide + Phosphatidylethanolamine (12-methyl-tridecanoyl, iso-C14)  (cytosol)
   Genes: Acinetobacter_baumannii_AB31__.RAST.CDS.3463

101. isopentadecanoyl-glycerol-3-phosphate O-acyltransferase, EC 2.3.1.15
   Glycerol 3-phosphate + proton + fa3coa,Iso-C15:0 CoA Isopentadecanoyl-CoA -> 1-isopentadecanoyl-sn-glycerol 3-phosphate (13-methyl-tetradecanoyl, iso-C15) + Coenzyme A  (cytosol)
   Genes: Acinetobacter_baumannii_AB31__.RAST.CDS.3184

102. isopentadecanoyl-1-acylglycerol-3-phosphate O-acyltransferase, EC 2.3.1.51
   1-isopentadecanoyl-sn-glycerol 3-phosphate (13-methyl-tetradecanoyl, iso-C15) + fa3coa,Iso-C15:0 CoA Isopentadecanoyl-CoA -> Coenzyme A + proton + 1,2-diisopentadecanoyl-sn-glycerol 3-phosphate (13-methyl-tetradecanoyl, iso-C15)  (cytosol)
   Genes: Acinetobacter_baumannii_AB31__.RAST.CDS.2242 or Acinetobacter_baumannii_AB31__.RAST.CDS.2450

103. isopentadecanoyl-phosphatidate cytidylyltransferase, EC 2.7.7.41
   CTP + proton + 1,2-diisopentadecanoyl-sn-glycerol 3-phosphate (13-methyl-tetradecanoyl, iso-C15) -> CDP-1,2-diisopentadecanoylglycerol (13-methyl-tetradecanoyl, iso-C15) + Diphosphate  (cytosol)
   Genes: Acinetobacter_baumannii_AB31__.RAST.CDS.672

104. isopentadecanoyl-CDPdiacylglycerolsn-glycerol-3-phosphate 3-phosphatidyltransferase, EC 2.7.8.5
   CDP-1,2-diisopentadecanoylglycerol (13-methyl-tetradecanoyl, iso-C15) + Glycerol 3-phosphate -> CMP + proton + Phosphatidylglycerophosphate (13-methyltetradecanoyl, iso-C15)  (cytosol)
   Genes: Acinetobacter_baumannii_AB31__.RAST.CDS.2740

105. isopentadecanoyl-Phosphatidylglycerophosphate phosphohydrolase, EC 3.1.3.27
   Water + Phosphatidylglycerophosphate (13-methyltetradecanoyl, iso-C15) -> Phosphatidylglycerol (13-methyltetradecanoyl, iso-C15) + hydrogenphosphate  (cytosol)
   Genes: Acinetobacter_baumannii_AB31__.RAST.CDS.3477

106. isopentadecanoyl-CDPdiacylglycerol-serine O-phosphatidyltransferase, EC 2.7.8.8
   CDP-1,2-diisopentadecanoylglycerol (13-methyl-tetradecanoyl, iso-C15) + L-serine -> CMP + proton + Phosphatidylserine (13-methyl-tetradecanoyl, iso-C15)  (cytosol)
   Genes: Acinetobacter_baumannii_AB31__.RAST.CDS.3111

107. isopentadecanoyl-phosphatidylserine decarboxylase, EC 4.1.1.65
   proton + Phosphatidylserine (13-methyl-tetradecanoyl, iso-C15) -> Carbon dioxide + Phosphatidylethanolamine (13-methyl-tetradecanoyl, iso-C15)  (cytosol)
   Genes: Acinetobacter_baumannii_AB31__.RAST.CDS.3463

108. isohexadecanoyl-glycerol-3-phosphate O-acyltransferase, EC 2.3.1.15
   Glycerol 3-phosphate + proton + fa6coa,Iso-C16:0 CoA Isohexadecanoyl-CoA -> 1-isohexadecanoyl-sn-glycerol 3-phosphate (14-methyl-pentadecanoyl, iso-C16) + Coenzyme A  (cytosol)
   Genes: Acinetobacter_baumannii_AB31__.RAST.CDS.3184

109. isohexadecanoyl-1-acylglycerol-3-phosphate O-acyltransferase, EC 2.3.1.51
   1-isohexadecanoyl-sn-glycerol 3-phosphate (14-methyl-pentadecanoyl, iso-C16) + fa6coa,Iso-C16:0 CoA Isohexadecanoyl-CoA -> Coenzyme A + proton + 1,2-diisohexadecanoyl-sn-glycerol 3-phosphate (14-methyl-pentadecanoyl, iso-C16)  (cytosol)
   Genes: Acinetobacter_baumannii_AB31__.RAST.CDS.2450 or Acinetobacter_baumannii_AB31__.RAST.CDS.2242

110. isohexadecanoyl-phosphatidate cytidylyltransferase, EC 2.7.7.41
   CTP + proton + 1,2-diisohexadecanoyl-sn-glycerol 3-phosphate (14-methyl-pentadecanoyl, iso-C16) -> CDP-1,2-diisohexadecanoylglycerol (14-methyl-pentadecanoyl, iso-C16) + Diphosphate  (cytosol)
   Genes: Acinetobacter_baumannii_AB31__.RAST.CDS.672

111. isohexadecanoyl-CDPdiacylglycerolsn-glycerol-3-phosphate 3-phosphatidyltransferase, EC 2.7.8.5
   CDP-1,2-diisohexadecanoylglycerol (14-methyl-pentadecanoyl, iso-C16) + Glycerol 3-phosphate -> CMP + proton + Phosphatidylglycerophosphate (14-methylpentadecanoyl, iso-C16)  (cytosol)
   Genes: Acinetobacter_baumannii_AB31__.RAST.CDS.2740

112. isohexadecanoyl-Phosphatidylglycerophosphate phosphohydrolase, EC 3.1.3.27
   Water + Phosphatidylglycerophosphate (14-methylpentadecanoyl, iso-C16) -> Phosphatidylglycerol (14-methylpentadecanoyl, iso-C16) + hydrogenphosphate  (cytosol)
   Genes: Acinetobacter_baumannii_AB31__.RAST.CDS.3477

113. isohexadecanoyl-CDPdiacylglycerol-serine O-phosphatidyltransferase, EC 2.7.8.8
   CDP-1,2-diisohexadecanoylglycerol (14-methyl-pentadecanoyl, iso-C16) + L-serine -> CMP + proton + Phosphatidylserine (14-methyl-pentadecanoyl, iso-C16)  (cytosol)
   Genes: Acinetobacter_baumannii_AB31__.RAST.CDS.3111

114. isohexadecanoyl-phosphatidylserine decarboxylase, EC 4.1.1.65
   proton + Phosphatidylserine (14-methyl-pentadecanoyl, iso-C16) -> Carbon dioxide + Phosphatidylethanolamine (14-methyl-pentadecanoyl, iso-C16)  (cytosol)
   Genes: Acinetobacter_baumannii_AB31__.RAST.CDS.3463

115. isoheptadecanoyl-glycerol-3-phosphate O-acyltransferase, EC 2.3.1.15
   Glycerol 3-phosphate + fa11coa, Iso-C17:0 CoA Isoheptadecanoyl-CoA -> 1-isoheptadecanoyl-sn-glycerol 3-phosphate (15-methyl-hexadecanoyl, iso-C17) + Coenzyme A  (cytosol)
   Genes: Acinetobacter_baumannii_AB31__.RAST.CDS.3184

116. isoheptadecanoyl-1-acylglycerol-3-phosphate O-acyltransferase, EC 2.3.1.51
   1-isoheptadecanoyl-sn-glycerol 3-phosphate (15-methyl-hexadecanoyl, iso-C17) + fa11coa, Iso-C17:0 CoA Isoheptadecanoyl-CoA -> Coenzyme A + 1,2-diisoheptadecanoyl-sn-glycerol 3-phosphate (15-methyl-hexadecanoyl, iso-C17)  (cytosol)
   Genes: Acinetobacter_baumannii_AB31__.RAST.CDS.2450 or Acinetobacter_baumannii_AB31__.RAST.CDS.2242

117. isoheptadecanoyl-phosphatidate cytidylyltransferase, EC 2.7.7.41
   CTP + proton + 1,2-diisoheptadecanoyl-sn-glycerol 3-phosphate (15-methyl-hexadecanoyl, iso-C17) -> CDP-1,2-diisoheptadecanoylglycerol (15-methyl-hexadecanoyl, iso-C17) + Diphosphate  (cytosol)
   Genes: Acinetobacter_baumannii_AB31__.RAST.CDS.672

118. isoheptadecanoyl-CDPdiacylglycerolsn-glycerol-3-phosphate 3-phosphatidyltransferase, EC 2.7.8.5
   CDP-1,2-diisoheptadecanoylglycerol (15-methyl-hexadecanoyl, iso-C17) + Glycerol 3-phosphate -> CMP + proton + Phosphatidylglycerophosphate (15-methyl-hexadecanoyl, iso-C17)  (cytosol)
   Genes: Acinetobacter_baumannii_AB31__.RAST.CDS.2740

119. isoheptadecanoyl-Phosphatidylglycerophosphate phosphohydrolase, EC 3.1.3.27
   Water + Phosphatidylglycerophosphate (15-methyl-hexadecanoyl, iso-C17) -> Phosphatidylglycerol (15-methyl-hexadecanoyl, iso-C17) + hydrogenphosphate  (cytosol)
   Genes: Acinetobacter_baumannii_AB31__.RAST.CDS.3477

120. isoheptadecanoyl-CDPdiacylglycerol-serine O-phosphatidyltransferase, EC 2.7.8.8
   CDP-1,2-diisoheptadecanoylglycerol (15-methyl-hexadecanoyl, iso-C17) + L-serine -> CMP + proton + Phosphatidylserine (15-methyl-hexadecanoyl, iso-C17)  (cytosol)
   Genes: Acinetobacter_baumannii_AB31__.RAST.CDS.3111

121. isoheptadecanoyl-phosphatidylserine decarboxylase, EC 4.1.1.65
   proton + Phosphatidylserine (15-methyl-hexadecanoyl, iso-C17) -> Carbon dioxide + Phosphatidylethanolamine (15-methyl-hexadecanoyl, iso-C17)  (cytosol)
   Genes: Acinetobacter_baumannii_AB31__.RAST.CDS.3463

122. Glycerol-3-Phosphate Dehydrogenase (NAD), EC 1.1.1.94
   Glycerol 3-phosphate + Nicotinamide adenine dinucleotide <-> Dihydroxyacetone phosphate + proton + Nicotinamide adenine dinucleotide - reduced  (cytosol)
   Genes: Acinetobacter_baumannii_AB31__.RAST.CDS.388

123. Alkaline Phosphatase, EC 3.1.3.1
   Dihydroxyacetone phosphate + Water -> glycerone + hydrogenphosphate  (cytosol)
   Genes: Acinetobacter_baumannii_AB31__.RAST.CDS.1518 or Acinetobacter_baumannii_AB31__.RAST.CDS.2891

124. glycerol-3-phosphate dehydrogenase (NADP), EC 1.1.1.94
   Glycerol 3-phosphate + Nicotinamide adenine dinucleotide phosphate -> Dihydroxyacetone phosphate + proton + Nicotinamide adenine dinucleotide phosphate - reduced  (cytosol)
   Genes: Acinetobacter_baumannii_AB31__.RAST.CDS.388

125. glycerol-3-phosphate dehydrogenase (ubiquinone-8), EC 1.1.99.5
   Glycerol 3-phosphate + Ubiquinone-8 -> Dihydroxyacetone phosphate + Ubiquinol-8  (cytosol)
   Genes: Acinetobacter_baumannii_AB31__.RAST.CDS.25

126. glycerol-3-phosphate dehydrogenase (menaquinone-8), EC 1.1.99.5
   Glycerol 3-phosphate + Menaquinone 8 -> Dihydroxyacetone phosphate + Menaquinol 8  (cytosol)
   Genes: Acinetobacter_baumannii_AB31__.RAST.CDS.25

127. glycerol-3-phosphate dehydrogenase (demethylmenaquinone-8), EC 1.1.99.5
   2-Demethylmenaquinone 8 + Glycerol 3-phosphate -> 2-Demethylmenaquinol 8 + Dihydroxyacetone phosphate  (cytosol)
   Genes: Acinetobacter_baumannii_AB31__.RAST.CDS.25

128. glycerol 3 phosphate dehydrogenase FAD irreversible
   Flavin adenine dinucleotide oxidized + Glycerol 3-phosphate -> Dihydroxyacetone phosphate + Flavin adenine dinucleotide reduced  (cytosol)
   Genes: Acinetobacter_baumannii_AB31__.RAST.CDS.25

129. Phosphatidylserine syntase (n-C14:0), EC 2.7.8.8
   CDP-1,2-ditetradecanoylglycerol + L-serine -> CMP + proton + phosphatidylserine (ditetradecanoyl, n-C14:0)  (cytosol)
   Genes: Acinetobacter_baumannii_AB31__.RAST.CDS.3111

130. Phosphatidylserine decarboxylase (n-C14:0), EC 4.1.1.65
   proton + phosphatidylserine (ditetradecanoyl, n-C14:0) -> Carbon dioxide + phosphatidylethanolamine (ditetradecanoyl, n-C14:0)  (cytosol)
   Genes: Acinetobacter_baumannii_AB31__.RAST.CDS.3463

131. diacylglycerol kinase (n-C12:0), EC 2.7.1.107
   1,2-Diacyl-sn-glycerol (didodecanoyl, n-C12:0) + ATP -> ADP + proton + 1,2-didodecanoyl-sn-glycerol 3-phosphate  (cytosol)
   Genes: Acinetobacter_baumannii_AB31__.RAST.CDS.32

132. diacylglycerol kinase (n-C14:0), EC 2.7.1.107
   1,2-Diacyl-sn-glycerol (ditetradecanoyl, n-C14:0) + ATP -> ADP + proton + 1,2-ditetradecanoyl-sn-glycerol 3-phosphate  (cytosol)
   Genes: Acinetobacter_baumannii_AB31__.RAST.CDS.32

133. diacylglycerol kinase (n-C14:1), EC 2.7.1.107
   1,2-Diacyl-sn-glycerol (ditetradec-7-enoyl, n-C14:1) + ATP -> ADP + proton + 1,2-ditetradec-7-enoyl-sn-glycerol 3-phosphate  (cytosol)
   Genes: Acinetobacter_baumannii_AB31__.RAST.CDS.32

134. diacylglycerol kinase (n-C16:0), EC 2.7.1.107
   1,2-Diacyl-sn-glycerol (dihexadecanoyl, n-C16:0) + ATP -> ADP + proton + 1,2-dihexadecanoyl-sn-glycerol 3-phosphate  (cytosol)
   Genes: Acinetobacter_baumannii_AB31__.RAST.CDS.32

135. diacylglycerol kinase (n-C16:1), EC 2.7.1.107
   1,2-Diacyl-sn-glycerol (dihexadec-9-enoyl, n-C16:1) + ATP -> ADP + proton + 1,2-dihexadec-9-enoyl-sn-glycerol 3-phosphate  (cytosol)
   Genes: Acinetobacter_baumannii_AB31__.RAST.CDS.32

136. diacylglycerol kinase (n-C18:0), EC 2.7.1.107
   1,2-Diacyl-sn-glycerol (dioctadecanoyl, n-C18:0) + ATP -> ADP + proton + 1,2-dioctadecanoyl-sn-glycerol 3-phosphate  (cytosol)
   Genes: Acinetobacter_baumannii_AB31__.RAST.CDS.32

137. diacylglycerol kinase (n-C18:1), EC 2.7.1.107
   1,2-Diacyl-sn-glycerol (dioctadec-11-enoyl, n-C18:1) + ATP -> ADP + proton + 1,2-dioctadec-11-enoyl-sn-glycerol 3-phosphate  (cytosol)
   Genes: Acinetobacter_baumannii_AB31__.RAST.CDS.32

138. Glycerophosphodiester Phosphodiesterase (Glycerophosphocholine), EC 3.1.4.2, 3.1.4.46
   sn-Glycero-3-phosphocholine + Water -> Choline + Glycerol 3-phosphate + proton  (cytosol)
   Genes: Acinetobacter_baumannii_AB31__.RAST.CDS.2360 or Acinetobacter_baumannii_AB31__.RAST.CDS.34 or Acinetobacter_baumannii_AB31__.RAST.CDS.3033

139. anteisoheptadecanoyl-Diacylglycerol kinase, EC 2.7.1.107
   1,2-Dianteisoheptadecanoyl-sn-glycerol + ATP -> ADP + proton + 1,2-dianteisoheptadecanoyl-sn-glycerol 3-phosphate (14-methyl-hexadecanoyl, anteiso-C17)  (cytosol)
   Genes: Acinetobacter_baumannii_AB31__.RAST.CDS.32

140. anteisopentadecanoyl-Diacylglycerol kinase, EC 2.7.1.107
   1,2-Dianteisopentadecanoyl-sn-glycerol + ATP -> ADP + proton + 1,2-dianteisopentadecanoyl-sn-glycerol 3-phosphate (12-methyl-tetradecanoyl, anteiso-C15)  (cytosol)
   Genes: Acinetobacter_baumannii_AB31__.RAST.CDS.32

141. isoheptadecanoyl-Diacylglycerol kinase, EC 2.7.1.107
   1,2-Diisoheptadecanoyl-sn-glycerol + ATP -> ADP + proton + 1,2-diisoheptadecanoyl-sn-glycerol 3-phosphate (15-methyl-hexadecanoyl, iso-C17)  (cytosol)
   Genes: Acinetobacter_baumannii_AB31__.RAST.CDS.32

142. isohexadecanoyl-Diacylglycerol kinase, EC 2.7.1.107
   1,2-Diisohexadecanoyl-sn-glycerol + ATP -> ADP + proton + 1,2-diisohexadecanoyl-sn-glycerol 3-phosphate (14-methyl-pentadecanoyl, iso-C16)  (cytosol)
   Genes: Acinetobacter_baumannii_AB31__.RAST.CDS.32

143. isopentadecanoyl-Diacylglycerol kinase, EC 2.7.1.107
   1,2-Diisopentadecanoyl-sn-glycerol + ATP -> ADP + proton + 1,2-diisopentadecanoyl-sn-glycerol 3-phosphate (13-methyl-tetradecanoyl, iso-C15)  (cytosol)
   Genes: Acinetobacter_baumannii_AB31__.RAST.CDS.32

144. isotetradecanoyl-Diacylglycerol kinase, EC 2.7.1.107
   1,2-Diisotetradecanoyl-sn-glycerol + ATP -> ADP + proton + 1,2-diisotetradecanoyl-sn-glycerol 3-phosphate (12-methyl-tridecanoyl, iso-C14)  (cytosol)
   Genes: Acinetobacter_baumannii_AB31__.RAST.CDS.32

145. Lysophospholipase L1 (2-acylglycerophosphoethanolamine, n-C12:0), EC 3.1.1.5
   1-Acyl-sn-glycero-3-phosphoethanolamine (n-C12:0) + Water -> laurate + sn-Glycero-3-phosphoethanolamine + proton  (cytosol)
   Genes: Acinetobacter_baumannii_AB31__.RAST.CDS.621 or Acinetobacter_baumannii_AB31__.RAST.CDS.562 or Acinetobacter_baumannii_AB31__.RAST.CDS.299 or Acinetobacter_baumannii_AB31__.RAST.CDS.338

146. Glycerophosphodiester phosphodiesterase (Glycerophosphoethanolamine), EC 3.1.4.46
   sn-Glycero-3-phosphoethanolamine + Water -> Ethanolamine + Glycerol 3-phosphate + proton  (cytosol)
   Genes: Acinetobacter_baumannii_AB31__.RAST.CDS.34 or Acinetobacter_baumannii_AB31__.RAST.CDS.3033 or Acinetobacter_baumannii_AB31__.RAST.CDS.2360

147. Lysophospholipase L1 (2-acylglycerophosphoethanolamine, n-C14:0), EC 3.1.1.5
   1-Acyl-sn-glycero-3-phosphoethanolamine (n-C14:0) + Water -> sn-Glycero-3-phosphoethanolamine + proton + tetradecanoate (n-C14:0)  (cytosol)
   Genes: Acinetobacter_baumannii_AB31__.RAST.CDS.562 or Acinetobacter_baumannii_AB31__.RAST.CDS.299 or Acinetobacter_baumannii_AB31__.RAST.CDS.338 or Acinetobacter_baumannii_AB31__.RAST.CDS.621

148. Lysophospholipase L1 (2-acylglycerophosphoethanolamine, n-C14:1), EC 3.1.1.5
   1-Acyl-sn-glycero-3-phosphoethanolamine (n-C14:1) + Water -> sn-Glycero-3-phosphoethanolamine + proton + tetradecenoate (n-C14:1)  (cytosol)
   Genes: Acinetobacter_baumannii_AB31__.RAST.CDS.562 or Acinetobacter_baumannii_AB31__.RAST.CDS.299 or Acinetobacter_baumannii_AB31__.RAST.CDS.338 or Acinetobacter_baumannii_AB31__.RAST.CDS.621

149. Lysophospholipase L1 (2-acylglycerophosphoethanolamine, n-C16:0), EC 3.1.1.5
   1-Acyl-sn-glycero-3-phosphoethanolamine (n-C16:0) + Water -> sn-Glycero-3-phosphoethanolamine + proton + Hexadecanoate (n-C16:0)  (cytosol)
   Genes: Acinetobacter_baumannii_AB31__.RAST.CDS.299 or Acinetobacter_baumannii_AB31__.RAST.CDS.562 or Acinetobacter_baumannii_AB31__.RAST.CDS.338 or Acinetobacter_baumannii_AB31__.RAST.CDS.621

150. Lysophospholipase L1 (2-acylglycerophosphoethanolamine, n-C16:1), EC 3.1.1.5
   1-Acyl-sn-glycero-3-phosphoethanolamine (n-C16:1) + Water -> sn-Glycero-3-phosphoethanolamine + proton + Hexadecenoate (n-C16:1)  (cytosol)
   Genes: Acinetobacter_baumannii_AB31__.RAST.CDS.621 or Acinetobacter_baumannii_AB31__.RAST.CDS.338 or Acinetobacter_baumannii_AB31__.RAST.CDS.299 or Acinetobacter_baumannii_AB31__.RAST.CDS.562

151. Lysophospholipase L1 (2-acylglycerophosphoethanolamine, n-C18:0), EC 3.1.1.5
   1-Acyl-sn-glycero-3-phosphoethanolamine (n-C18:0) + Water -> sn-Glycero-3-phosphoethanolamine + proton + octadecanoate (n-C18:0)  (cytosol)
   Genes: Acinetobacter_baumannii_AB31__.RAST.CDS.621 or Acinetobacter_baumannii_AB31__.RAST.CDS.338 or Acinetobacter_baumannii_AB31__.RAST.CDS.562 or Acinetobacter_baumannii_AB31__.RAST.CDS.299

152. Lysophospholipase L1 (2-acylglycerophosphoethanolamine, n-C18:1), EC 3.1.1.5
   1-Acyl-sn-glycero-3-phosphoethanolamine (n-C18:1) + Water -> sn-Glycero-3-phosphoethanolamine + proton + octadecenoate (n-C18:1)  (cytosol)
   Genes: Acinetobacter_baumannii_AB31__.RAST.CDS.338 or Acinetobacter_baumannii_AB31__.RAST.CDS.562 or Acinetobacter_baumannii_AB31__.RAST.CDS.299 or Acinetobacter_baumannii_AB31__.RAST.CDS.621

153. Lysophospholipase L1 (2-acylglycerophosphoglycerol, n-C12:0), EC 3.1.1.5
   1-Acyl-sn-glycero-3-phosphoglycerol (n-C12:0) + Water -> laurate + Glycerophosphoglycerol + proton  (cytosol)
   Genes: Acinetobacter_baumannii_AB31__.RAST.CDS.338 or Acinetobacter_baumannii_AB31__.RAST.CDS.562 or Acinetobacter_baumannii_AB31__.RAST.CDS.299 or Acinetobacter_baumannii_AB31__.RAST.CDS.621

154. Glycerophosphodiester phosphodiesterase (Glycerophosphoglycerol), EC 3.1.4.46
   Glycerophosphoglycerol + Water -> Glycerol 3-phosphate + Glycerol + proton  (cytosol)
   Genes: Acinetobacter_baumannii_AB31__.RAST.CDS.2360 or Acinetobacter_baumannii_AB31__.RAST.CDS.3033 or Acinetobacter_baumannii_AB31__.RAST.CDS.34

155. Lysophospholipase L1 (2-acylglycerophosphoglycerol, n-C14:0), EC 3.1.1.5
   1-Acyl-sn-glycero-3-phosphoglycerol (n-C14:0) + Water -> Glycerophosphoglycerol + proton + tetradecanoate (n-C14:0)  (cytosol)
   Genes: Acinetobacter_baumannii_AB31__.RAST.CDS.338 or Acinetobacter_baumannii_AB31__.RAST.CDS.299 or Acinetobacter_baumannii_AB31__.RAST.CDS.562 or Acinetobacter_baumannii_AB31__.RAST.CDS.621

156. Lysophospholipase L1 (2-acylglycerophosphoglycerol, n-C14:1), EC 3.1.1.5
   1-Acyl-sn-glycero-3-phosphoglycerol (n-C14:1) + Water -> Glycerophosphoglycerol + proton + tetradecenoate (n-C14:1)  (cytosol)
   Genes: Acinetobacter_baumannii_AB31__.RAST.CDS.338 or Acinetobacter_baumannii_AB31__.RAST.CDS.299 or Acinetobacter_baumannii_AB31__.RAST.CDS.562 or Acinetobacter_baumannii_AB31__.RAST.CDS.621

157. Lysophospholipase L1 (2-acylglycerophosphoglycerol, n-C16:0), EC 3.1.1.5
   1-Acyl-sn-glycero-3-phosphoglycerol (n-C16:0) + Water -> Glycerophosphoglycerol + proton + Hexadecanoate (n-C16:0)  (cytosol)
   Genes: Acinetobacter_baumannii_AB31__.RAST.CDS.621 or Acinetobacter_baumannii_AB31__.RAST.CDS.338 or Acinetobacter_baumannii_AB31__.RAST.CDS.562 or Acinetobacter_baumannii_AB31__.RAST.CDS.299

158. Lysophospholipase L1 (2-acylglycerophosphoglycerol, n-C16:1), EC 3.1.1.5
   1-Acyl-sn-glycero-3-phosphoglycerol (n-C16:1) + Water -> Glycerophosphoglycerol + proton + Hexadecenoate (n-C16:1)  (cytosol)
   Genes: Acinetobacter_baumannii_AB31__.RAST.CDS.338 or Acinetobacter_baumannii_AB31__.RAST.CDS.299 or Acinetobacter_baumannii_AB31__.RAST.CDS.562 or Acinetobacter_baumannii_AB31__.RAST.CDS.621

159. Lysophospholipase L1 (2-acylglycerophosphoglycerol, n-C18:0), EC 3.1.1.5
   1-Acyl-sn-glycero-3-phosphoglycerol (n-C18:0) + Water -> Glycerophosphoglycerol + proton + octadecanoate (n-C18:0)  (cytosol)
   Genes: Acinetobacter_baumannii_AB31__.RAST.CDS.621 or Acinetobacter_baumannii_AB31__.RAST.CDS.338 or Acinetobacter_baumannii_AB31__.RAST.CDS.562 or Acinetobacter_baumannii_AB31__.RAST.CDS.299

160. Lysophospholipase L1 (2-acylglycerophosphoglycerol, n-C18:1), EC 3.1.1.5
   1-Acyl-sn-glycero-3-phosphoglycerol (n-C18:1) + Water -> Glycerophosphoglycerol + proton + octadecenoate (n-C18:1)  (cytosol)
   Genes: Acinetobacter_baumannii_AB31__.RAST.CDS.621 or Acinetobacter_baumannii_AB31__.RAST.CDS.299 or Acinetobacter_baumannii_AB31__.RAST.CDS.562 or Acinetobacter_baumannii_AB31__.RAST.CDS.338

161. Lysophospholipase L2 (2-acylglycerophosphotidate, n-C12:0), EC 3.1.1.5
   2-dodecanoyl-sn-glycerol 3-phosphate + Water -> laurate + Glycerol 3-phosphate + 2 proton  (cytosol)
   Genes: Acinetobacter_baumannii_AB31__.RAST.CDS.621 or Acinetobacter_baumannii_AB31__.RAST.CDS.338 or Acinetobacter_baumannii_AB31__.RAST.CDS.299 or Acinetobacter_baumannii_AB31__.RAST.CDS.562

162. Lysophospholipase L2 (2-acylglycerophosphotidate, n-C14:0), EC 3.1.1.5
   2-tetradecanoyl-sn-glycerol 3-phosphate + Water -> Glycerol 3-phosphate + 2 proton + tetradecanoate (n-C14:0)  (cytosol)
   Genes: Acinetobacter_baumannii_AB31__.RAST.CDS.621 or Acinetobacter_baumannii_AB31__.RAST.CDS.562 or Acinetobacter_baumannii_AB31__.RAST.CDS.299 or Acinetobacter_baumannii_AB31__.RAST.CDS.338

163. Lysophospholipase L2 (2-acylglycerophosphotidate, n-C14:1), EC 3.1.1.5
   2-tetradec-7-enoyl-sn-glycerol 3-phosphate + Water -> Glycerol 3-phosphate + 2 proton + tetradecenoate (n-C14:1)  (cytosol)
   Genes: Acinetobacter_baumannii_AB31__.RAST.CDS.299 or Acinetobacter_baumannii_AB31__.RAST.CDS.562 or Acinetobacter_baumannii_AB31__.RAST.CDS.338 or Acinetobacter_baumannii_AB31__.RAST.CDS.621

164. Lysophospholipase L2 (2-acylglycerophosphotidate, n-C16:0), EC 3.1.1.5
   2-hexadecanoyl-sn-glycerol 3-phosphate + Water -> Glycerol 3-phosphate + 2 proton + Hexadecanoate (n-C16:0)  (cytosol)
   Genes: Acinetobacter_baumannii_AB31__.RAST.CDS.562 or Acinetobacter_baumannii_AB31__.RAST.CDS.299 or Acinetobacter_baumannii_AB31__.RAST.CDS.338 or Acinetobacter_baumannii_AB31__.RAST.CDS.621

165. Lysophospholipase L2 (2-acylglycerophosphotidate, n-C16:1), EC 3.1.1.5
   2-hexadec-9-enoyl-sn-glycerol 3-phosphate + Water -> Glycerol 3-phosphate + 2 proton + Hexadecenoate (n-C16:1)  (cytosol)
   Genes: Acinetobacter_baumannii_AB31__.RAST.CDS.621 or Acinetobacter_baumannii_AB31__.RAST.CDS.299 or Acinetobacter_baumannii_AB31__.RAST.CDS.562 or Acinetobacter_baumannii_AB31__.RAST.CDS.338

166. Lysophospholipase L2 (2-acylglycerophosphotidate, n-C18:0), EC 3.1.1.5
   2-octadecanoyl-sn-glycerol 3-phosphate + Water -> Glycerol 3-phosphate + 2 proton + octadecanoate (n-C18:0)  (cytosol)
   Genes: Acinetobacter_baumannii_AB31__.RAST.CDS.299 or Acinetobacter_baumannii_AB31__.RAST.CDS.562 or Acinetobacter_baumannii_AB31__.RAST.CDS.338 or Acinetobacter_baumannii_AB31__.RAST.CDS.621

167. Lysophospholipase L2 (2-acylglycerophosphotidate, n-C18:1), EC 3.1.1.5
   2-octadec-11-enoyl-sn-glycerol 3-phosphate + Water -> Glycerol 3-phosphate + 2 proton + octadecenoate (n-C18:1)  (cytosol)
   Genes: Acinetobacter_baumannii_AB31__.RAST.CDS.621 or Acinetobacter_baumannii_AB31__.RAST.CDS.338 or Acinetobacter_baumannii_AB31__.RAST.CDS.299 or Acinetobacter_baumannii_AB31__.RAST.CDS.562

168. Lysophospholipase L2 (2-acylglycerophosphoethanolamine, n-C12:0), EC 3.1.1.5
   2-Acyl-sn-glycero-3-phosphoethanolamine (n-C12:0) + Water -> laurate + sn-Glycero-3-phosphoethanolamine + proton  (cytosol)
   Genes: Acinetobacter_baumannii_AB31__.RAST.CDS.621 or Acinetobacter_baumannii_AB31__.RAST.CDS.299 or Acinetobacter_baumannii_AB31__.RAST.CDS.562 or Acinetobacter_baumannii_AB31__.RAST.CDS.338

169. Lysophospholipase L2 (2-acylglycerophosphoethanolamine, n-C14:0), EC 3.1.1.5
   2-Acyl-sn-glycero-3-phosphoethanolamine (n-C14:0) + Water -> sn-Glycero-3-phosphoethanolamine + proton + tetradecanoate (n-C14:0)  (cytosol)
   Genes: Acinetobacter_baumannii_AB31__.RAST.CDS.621 or Acinetobacter_baumannii_AB31__.RAST.CDS.299 or Acinetobacter_baumannii_AB31__.RAST.CDS.562 or Acinetobacter_baumannii_AB31__.RAST.CDS.338

170. Lysophospholipase L2 (2-acylglycerophosphoethanolamine, n-C14:1), EC 3.1.1.5
   2-Acyl-sn-glycero-3-phosphoethanolamine (n-C14:1) + Water -> sn-Glycero-3-phosphoethanolamine + proton + tetradecenoate (n-C14:1)  (cytosol)
   Genes: Acinetobacter_baumannii_AB31__.RAST.CDS.299 or Acinetobacter_baumannii_AB31__.RAST.CDS.562 or Acinetobacter_baumannii_AB31__.RAST.CDS.338 or Acinetobacter_baumannii_AB31__.RAST.CDS.621

171. Lysophospholipase L2 (2-acylglycerophosphoethanolamine, n-C16:0), EC 3.1.1.5
   2-Acyl-sn-glycero-3-phosphoethanolamine (n-C16:0) + Water -> sn-Glycero-3-phosphoethanolamine + proton + Hexadecanoate (n-C16:0)  (cytosol)
   Genes: Acinetobacter_baumannii_AB31__.RAST.CDS.621 or Acinetobacter_baumannii_AB31__.RAST.CDS.562 or Acinetobacter_baumannii_AB31__.RAST.CDS.299 or Acinetobacter_baumannii_AB31__.RAST.CDS.338

172. Lysophospholipase L2 (2-acylglycerophosphoethanolamine, n-C16:1), EC 3.1.1.5
   2-Acyl-sn-glycero-3-phosphoethanolamine (n-C16:1) + Water -> sn-Glycero-3-phosphoethanolamine + proton + Hexadecenoate (n-C16:1)  (cytosol)
   Genes: Acinetobacter_baumannii_AB31__.RAST.CDS.338 or Acinetobacter_baumannii_AB31__.RAST.CDS.299 or Acinetobacter_baumannii_AB31__.RAST.CDS.562 or Acinetobacter_baumannii_AB31__.RAST.CDS.621

173. Lysophospholipase L2 (2-acylglycerophosphoethanolamine, n-C18:0), EC 3.1.1.5
   2-Acyl-sn-glycero-3-phosphoethanolamine (n-C18:0) + Water -> sn-Glycero-3-phosphoethanolamine + proton + octadecanoate (n-C18:0)  (cytosol)
   Genes: Acinetobacter_baumannii_AB31__.RAST.CDS.562 or Acinetobacter_baumannii_AB31__.RAST.CDS.299 or Acinetobacter_baumannii_AB31__.RAST.CDS.338 or Acinetobacter_baumannii_AB31__.RAST.CDS.621

174. Lysophospholipase L2 (2-acylglycerophosphoethanolamine, n-C18:1), EC 3.1.1.5
   2-Acyl-sn-glycero-3-phosphoethanolamine (n-C18:1) + Water -> sn-Glycero-3-phosphoethanolamine + proton + octadecenoate (n-C18:1)  (cytosol)
   Genes: Acinetobacter_baumannii_AB31__.RAST.CDS.299 or Acinetobacter_baumannii_AB31__.RAST.CDS.562 or Acinetobacter_baumannii_AB31__.RAST.CDS.338 or Acinetobacter_baumannii_AB31__.RAST.CDS.621

175. Lysophospholipase L2 (2-acylglycerophosphoglycerol, n-C12:0), EC 3.1.1.5
   2-Acyl-sn-glycero-3-phosphoglycerol (n-C12:0) + Water -> laurate + Glycerophosphoglycerol + proton  (cytosol)
   Genes: Acinetobacter_baumannii_AB31__.RAST.CDS.562 or Acinetobacter_baumannii_AB31__.RAST.CDS.299 or Acinetobacter_baumannii_AB31__.RAST.CDS.338 or Acinetobacter_baumannii_AB31__.RAST.CDS.621

176. Lysophospholipase L2 (2-acylglycerophosphoglycerol, n-C14:0), EC 3.1.1.5
   2-Acyl-sn-glycero-3-phosphoglycerol (n-C14:0) + Water -> Glycerophosphoglycerol + proton + tetradecanoate (n-C14:0)  (cytosol)
   Genes: Acinetobacter_baumannii_AB31__.RAST.CDS.338 or Acinetobacter_baumannii_AB31__.RAST.CDS.299 or Acinetobacter_baumannii_AB31__.RAST.CDS.562 or Acinetobacter_baumannii_AB31__.RAST.CDS.621

177. Lysophospholipase L2 (2-acylglycerophosphoglycerol, n-C14:1), EC 3.1.1.5
   2-Acyl-sn-glycero-3-phosphoglycerol (n-C14:1) + Water -> Glycerophosphoglycerol + proton + tetradecenoate (n-C14:1)  (cytosol)
   Genes: Acinetobacter_baumannii_AB31__.RAST.CDS.621 or Acinetobacter_baumannii_AB31__.RAST.CDS.338 or Acinetobacter_baumannii_AB31__.RAST.CDS.299 or Acinetobacter_baumannii_AB31__.RAST.CDS.562

178. Lysophospholipase L2 (2-acylglycerophosphoglycerol, n-C16:0), EC 3.1.1.5
   2-Acyl-sn-glycero-3-phosphoglycerol (n-C16:0) + Water -> Glycerophosphoglycerol + proton + Hexadecanoate (n-C16:0)  (cytosol)
   Genes: Acinetobacter_baumannii_AB31__.RAST.CDS.299 or Acinetobacter_baumannii_AB31__.RAST.CDS.562 or Acinetobacter_baumannii_AB31__.RAST.CDS.338 or Acinetobacter_baumannii_AB31__.RAST.CDS.621

179. Lysophospholipase L2 (2-acylglycerophosphoglycerol, n-C16:1), EC 3.1.1.5
   2-Acyl-sn-glycero-3-phosphoglycerol (n-C16:1) + Water -> Glycerophosphoglycerol + proton + Hexadecenoate (n-C16:1)  (cytosol)
   Genes: Acinetobacter_baumannii_AB31__.RAST.CDS.338 or Acinetobacter_baumannii_AB31__.RAST.CDS.562 or Acinetobacter_baumannii_AB31__.RAST.CDS.299 or Acinetobacter_baumannii_AB31__.RAST.CDS.621

180. Lysophospholipase L2 (2-acylglycerophosphoglycerol, n-C18:0), EC 3.1.1.5
   2-Acyl-sn-glycero-3-phosphoglycerol (n-C18:0) + Water -> Glycerophosphoglycerol + proton + octadecanoate (n-C18:0)  (cytosol)
   Genes: Acinetobacter_baumannii_AB31__.RAST.CDS.338 or Acinetobacter_baumannii_AB31__.RAST.CDS.299 or Acinetobacter_baumannii_AB31__.RAST.CDS.562 or Acinetobacter_baumannii_AB31__.RAST.CDS.621

181. Lysophospholipase L2 (2-acylglycerophosphoglycerol, n-C18:1), EC 3.1.1.5
   2-Acyl-sn-glycero-3-phosphoglycerol (n-C18:1) + Water -> Glycerophosphoglycerol + proton + octadecenoate (n-C18:1)  (cytosol)
   Genes: Acinetobacter_baumannii_AB31__.RAST.CDS.621 or Acinetobacter_baumannii_AB31__.RAST.CDS.562 or Acinetobacter_baumannii_AB31__.RAST.CDS.299 or Acinetobacter_baumannii_AB31__.RAST.CDS.338